SNCB: predicted functional interactions
Reactome functional interaction network. Organism: Homo sapiens.

SNCB has a predicted functional interaction (classifier score) with SNCAIP (0.90).